AGORA2 Actinomyces bowdenii OH5050: Citric acid cycle
Organism: Actinomyces bowdenii OH5050
14 reactions and 11 genes.

reaction | equation | compartment | EC | gene rule | PMID
aconitase (half-reaction A, Citrate hydro-lyase) | Citrate ⇌ cis-Aconitate + H2O | cytosol | 4.2.1.3 | unknown gene and Actinomyces_bowdenii_OH5050__.RAST.CDS.681 | -
aconitase (half-reaction B, Isocitrate hydro-lyase) | cis-Aconitate + H2O ⇌ Isocitrate | cytosol | 4.2.1.3 | Actinomyces_bowdenii_OH5050__.RAST.CDS.681 and unknown gene | -
Oxaloacetate synthase, reversible | Citrate + CoA + H+ ⇌ Acetyl-CoA + H2O + Oxaloacetate | cytosol | 2.3.3.1, 2.3.3.3, 4.1.3.7 | Actinomyces_bowdenii_OH5050__.RAST.CDS.2331 | -
Malate Dehydrogenase | L-malate + NAD+ ⇌ H+ + NADH + Oxaloacetate | cytosol | 1.1.1.299, 1.1.1.37 | Actinomyces_bowdenii_OH5050__.RAST.CDS.641 | -
succinate dehyrdogenase | FADH2 + Ubiquinone-8 ⇌ FAD + Ubiquinol-8 | cytosol | 1.3.99.1 | (Actinomyces_bowdenii_OH5050__.RAST.CDS.2325 or Actinomyces_bowdenii_OH5050__.RAST.CDS.172) and (Actinomyces_bowdenii_OH5050__.RAST.CDS.173 or Actinomyces_bowdenii_OH5050__.RAST.CDS.2324) | -
3-Carboxy-1-hydroxypropyl-ThPP:lipoamide | 3-Carboxy-1-hydroxypropyl-ThPP + lipoamide ⇌ S-Succinyldihydrolipoamide + Thiamine diphosphate | cytosol | 1.2.4.2 | Actinomyces_bowdenii_OH5050__.RAST.CDS.582 | -
2-oxoglutarate dehydrogenase | 2-Oxoglutarate + H+ + Thiamine diphosphate → 3-Carboxy-1-hydroxypropyl-ThPP + CO2 | cytosol | 1.2.4.2 | Actinomyces_bowdenii_OH5050__.RAST.CDS.582 | -
fumarate reductase | Fumarate + Menaquinol 8 → Menaquinone 8 + Succinate | cytosol | 1.3.99.1 | (Actinomyces_bowdenii_OH5050__.RAST.CDS.2324 or Actinomyces_bowdenii_OH5050__.RAST.CDS.173) or ((Actinomyces_bowdenii_OH5050__.RAST.CDS.172 or Actinomyces_bowdenii_OH5050__.RAST.CDS.2325) and (Actinomyces_bowdenii_OH5050__.RAST.CDS.2324 or Actinomyces_bowdenii_OH5050__.RAST.CDS.173)) | -
succinate dehydrogenase | FAD + Succinate ⇌ FADH2 + Fumarate | cytosol | 1.3.5.2 | (Actinomyces_bowdenii_OH5050__.RAST.CDS.2324 or Actinomyces_bowdenii_OH5050__.RAST.CDS.173) and (Actinomyces_bowdenii_OH5050__.RAST.CDS.172 or Actinomyces_bowdenii_OH5050__.RAST.CDS.2325) and unknown gene | -
fumarate reductase | 2-Demethylmenaquinol 8 + Fumarate → 2-Demethylmenaquinone 8 + Succinate | cytosol | 1.3.99.1 | (Actinomyces_bowdenii_OH5050__.RAST.CDS.173 or Actinomyces_bowdenii_OH5050__.RAST.CDS.2324) or ((Actinomyces_bowdenii_OH5050__.RAST.CDS.2325 or Actinomyces_bowdenii_OH5050__.RAST.CDS.172) and (Actinomyces_bowdenii_OH5050__.RAST.CDS.2324 or Actinomyces_bowdenii_OH5050__.RAST.CDS.173)) | -
succinate dehydrogenase (irreversible) | Ubiquinone-8 + Succinate → Fumarate + Ubiquinol-8 | cytosol | 1.3.5.2 | (Actinomyces_bowdenii_OH5050__.RAST.CDS.2324 or Actinomyces_bowdenii_OH5050__.RAST.CDS.173) or ((Actinomyces_bowdenii_OH5050__.RAST.CDS.2324 or Actinomyces_bowdenii_OH5050__.RAST.CDS.173) and (Actinomyces_bowdenii_OH5050__.RAST.CDS.172 or Actinomyces_bowdenii_OH5050__.RAST.CDS.2325)) | -
fumarate reductase | Fumarate + Ubiquinol-8 → Ubiquinone-8 + Succinate | cytosol | 1.3.99.1 | - | -
succinyl-CoA synthetase (ADP-forming) | ATP + CoA + Succinate ⇌ ADP + phosphate + Succinyl-CoA | cytosol | 6.2.1.5 | Actinomyces_bowdenii_OH5050__.RAST.CDS.630 and Actinomyces_bowdenii_OH5050__.RAST.CDS.629 | -
Fumarase | Fumarate + H2O ⇌ L-malate | cytosol | 4.2.1.2 | Actinomyces_bowdenii_OH5050__.RAST.CDS.26 | -

Genes: Actinomyces_bowdenii_OH5050__.RAST.CDS.582, Actinomyces_bowdenii_OH5050__.RAST.CDS.681, Actinomyces_bowdenii_OH5050__.RAST.CDS.2324, Actinomyces_bowdenii_OH5050__.RAST.CDS.173, Actinomyces_bowdenii_OH5050__.RAST.CDS.172, Actinomyces_bowdenii_OH5050__.RAST.CDS.2325, Actinomyces_bowdenii_OH5050__.RAST.CDS.26, Actinomyces_bowdenii_OH5050__.RAST.CDS.641, Actinomyces_bowdenii_OH5050__.RAST.CDS.2331, Actinomyces_bowdenii_OH5050__.RAST.CDS.630, Actinomyces_bowdenii_OH5050__.RAST.CDS.629